Response to phosphate deficiency

Organism: Pinus taeda
Source: Plant Reactome R-PTA-9031225; GO: phosphate ion homeostasis (GO:0055062)

Inferred computationally, by protein orthology, from the curated rice pathway; names of forms and residue numbers follow that pathway's proteins.

Parent pathway: Responses to stimuli: abiotic stimuli and stresses

Steps (the source gives no order):

(1) Vesicular trafficking of PT2
Homologues of PT8 [endoplasmic reticulum lumen] -> Homologues of PT8 [plasma membrane]
Where:
  Homologues of PT8 = any of PITA_000045954-RA, PITA_000010109-RA, PITA_000039812-RA, PITA_000060429-RA, PITA_000032037-RA, PITA_000088429-RA, PITA_000010107-RA, PITA_000082457-RA, PITA_000085201-RA, PITA_000015139-RA, PITA_000010108-RA, PITA_000038525-RA, PITA_000070644-RA, PITA_000070940-RA, PITA_000057365-RA, PITA_000074631-RA, PITA_000000916-RA, PITA_000015135-RA, PITA_000067857-RA, PITA_000020370-RA, PITA_000092176-RA, PITA_000093210-RA, PITA_000022943-RA, PITA_000027780-RA, PITA_000020366-RA, PITA_000045786-RA, PITA_000049973-RA, PITA_000061812-RA, PITA_000096157-RA, PITA_000040299-RA, PITA_000050657-RA, PITA_000040300-RA

(2) Vesicular trafficking of PT8
Homologues of PT8 [endoplasmic reticulum lumen] -> Homologues of PT8 [plasma membrane]

Members (32): PITA_000000916-RA, PITA_000010107-RA, PITA_000010108-RA, PITA_000010109-RA, PITA_000015135-RA, PITA_000015139-RA, PITA_000020366-RA, PITA_000020370-RA, PITA_000022943-RA, PITA_000027780-RA, PITA_000032037-RA, PITA_000038525-RA, PITA_000039812-RA, PITA_000040299-RA, PITA_000040300-RA, PITA_000045786-RA, PITA_000045954-RA, PITA_000049973-RA, PITA_000050657-RA, PITA_000057365-RA, PITA_000060429-RA, PITA_000061812-RA, PITA_000067857-RA, PITA_000070644-RA, PITA_000070940-RA, PITA_000074631-RA, PITA_000082457-RA, PITA_000085201-RA, PITA_000088429-RA, PITA_000092176-RA, PITA_000093210-RA, PITA_000096157-RA